GMP biosynthesis in Rhodomicrobium vannielii ATCC 17100

Class: Purine metabolism. Proteins placed by automatic annotation (unreviewed entries).

Sub-pathway: GMP from XMP (L-Gln route)
Step 1 of 1: GMP synthase (glutamine-hydrolyzing) (EC 6.3.5.2). Genes: guaA (Rvan_1695, E3HYW9)
  XMP + L-glutamine + ATP + H2O = GMP + L-glutamate + AMP + diphosphate + 2 H(+) [RHEA:11680]
